Organism: Durio zibethinus
Source: MapMan bin assignment (PLAZA 5.0)

Genes assigned to this bin (2):
- Duzib128G0774
- Duzib177G0031

MapMan bin: Cell cycle organisation > cytokinesis > cell-plate formation > SNARE cell-plate vesicle fusion complex > Qa-SNARE component KNOLLE
Identifier: 13.4.2.3.1
Parent bin: Cell cycle organisation > cytokinesis > cell-plate formation > SNARE cell-plate vesicle fusion complex
